Organism: Actinomadura macrotermitis. Proteins placed by automatic annotation (unreviewed entries).

Sub-pathway: L-serine from 3-phospho-D-glycerate
Step 1 of 3: phosphoglycerate dehydrogenase (EC 1.1.1.95); 2-oxoglutarate reductase (EC 1.1.1.399). Genes: serA (ACRB68_11730, A0A7K0BQE7)
  (2R)-3-phosphoglycerate + NAD(+) = 3-phosphooxypyruvate + NADH + H(+) [RHEA:12641]
  (R)-2-hydroxyglutarate + NAD(+) = 2-oxoglutarate + NADH + H(+) [RHEA:49612]
Step 2 of 3: phosphoserine transaminase (EC 2.6.1.52). Genes: serC (ACRB68_23360, A0A7K0BSV6)
  O-phospho-L-serine + 2-oxoglutarate = 3-phosphooxypyruvate + L-glutamate [RHEA:14329]
  4-(phosphooxy)-L-threonine + 2-oxoglutarate = (R)-3-hydroxy-2-oxo-4-phosphooxybutanoate + L-glutamate [RHEA:16573]
Step 3 of 3: phosphoserine phosphatase (EC 3.1.3.3). Genes: ACRB68_35670 (A0A7K0BWD7)
  O-phospho-D-serine + H2O = D-serine + phosphate [RHEA:24873]
  O-phospho-L-serine + H2O = L-serine + phosphate [RHEA:21208]

Pathway: L-serine biosynthesis (amino-acid biosynthesis) in Actinomadura macrotermitis.
